Pentose and glucuronate interconversion in Glycomyces harbinensis

Class: Carbohydrate metabolism. Proteins placed by automatic annotation (unreviewed entries).

Member: glucuronate isomerase (EC 5.3.1.12). Genes: SAMN05216270_102373 (A0A1G6T046)
  D-glucuronate = D-fructuronate [RHEA:13049]
